Glycerophospholipid metabolism in Thermus caliditerrae YIM 77777
Subsystem of EMBL GEMs Thermus caliditerrae YIM 77777, a genome-scale metabolic model of Thermus caliditerrae YIM 77777. It holds 109 reactions and 11 genes.
The model file names no subsystems; reactions are grouped by the subsystem or pathway that their identifiers have in BiGG, VMH, KEGG or MetaCyc, so a group may be only a fragment of its pathway.

1. Acyl-(acyl carrier protein):phosphate acyltransferase (C12:0) (ACPPAT120)
   Dodecanoyl-ACP (n-C12:0ACP) + H+ + Phosphate -> Acyl carrier protein + Dodecanoly-phosphate (n-C12:0)  (cytosol)
   Genes: WP_038049132.1

2. Acyl-phosphate:glycerol-3-phosphate acyltransferase (C12:0) (APG3PAT120)
   Dodecanoly-phosphate (n-C12:0) + Glycerol 3-phosphate -> 1-dodecanoyl-sn-glycerol 3-phosphate + H+ + Phosphate  (cytosol)
   Genes: WP_038047044.1 or WP_051913566.1

3. 1-tetradecanoyl-sn-glycerol 3-phosphate O-acyltransferase (n-C12:0) (AGPAT120), EC 2.3.1.51
   1-dodecanoyl-sn-glycerol 3-phosphate + Dodecanoyl-ACP (n-C12:0ACP) -> Acyl carrier protein + 1,2-didodecanoyl-sn-glycerol 3-phosphate  (cytosol)

4. CDP-diacylglycerol synthetase (n-C12:0) (DASYN120), EC 2.7.7.41
   CTP + H+ + 1,2-didodecanoyl-sn-glycerol 3-phosphate -> CDP-1,2-didodecanoylglycerol + Diphosphate  (cytosol)
   Genes: WP_038045477.1

5. Phosphatidylglycerol synthase (n-C12:0) (PGSA120), EC 2.7.8.5
   CDP-1,2-didodecanoylglycerol + Glycerol 3-phosphate -> CMP + H+ + Phosphatidylglycerophosphate (didodecanoyl, n-C12:0)  (cytosol)

6. Phosphatidylglycerol phosphate phosphatase (n-C14:0) (PGPP120), EC 3.1.3.27
   H2O + Phosphatidylglycerophosphate (didodecanoyl, n-C12:0) -> Phosphatidylglycerol (didodecanoyl, n-C12:0) + Phosphate  (cytosol)

7. Acylphosphatase (C12:0) (APH120)
   Dodecanoly-phosphate (n-C12:0) + H2O -> Dodecanoate (n-C12:0) + 2 H+ + Phosphate  (cytosol)
   Genes: WP_038047178.1

8. 2-acyl-glycerophospho-ethanolamine acyltransferase (n-C12:0) (2AGPEAT120)
   2-Acyl-sn-glycero-3-phosphoethanolamine (n-C12:0) + ATP + Dodecanoate (n-C12:0) -> AMP + Phosphatidylethanolamine (didodecanoyl, n-C12:0) + Diphosphate  (cytosol)

9. Acyl-(acyl carrier protein):phosphate acyltransferase (C14:0) (ACPPAT140)
   H+ + Myristoyl-ACP (n-C14:0ACP) + Phosphate -> Acyl carrier protein + Tetradecanoyl-phosphate (n-C14:0)  (cytosol)
   Genes: WP_038049132.1

10. Acylphosphatase (C14:0) (APH140)
   H2O + Tetradecanoyl-phosphate (n-C14:0) -> 2 H+ + Phosphate + Tetradecanoate (n-C14:0)  (cytosol)
   Genes: WP_038047178.1

11. 2-acyl-glycerophospho-ethanolamine acyltransferase (n-C14:0) (2AGPEAT140)
   2-Acyl-sn-glycero-3-phosphoethanolamine (n-C14:0) + ATP + Tetradecanoate (n-C14:0) -> AMP + Phosphatidylethanolamine (ditetradecanoyl, n-C14:0) + Diphosphate  (cytosol)

12. 2-acyl-glycerophospho-glycerol acyltransferase (n-C14:0) (2AGPGAT140)
   2-Acyl-sn-glycero-3-phosphoglycerol (n-C14:0) + ATP + Tetradecanoate (n-C14:0) -> AMP + Phosphatidylglycerol (ditetradecanoyl, n-C14:0) + Diphosphate  (cytosol)

13. Acyl-(acyl carrier protein):phosphate acyltransferase (C14:1) (ACPPAT141)
   H+ + Phosphate + Cis-tetradec-7-enoyl-[acyl-carrier protein] (n-C14:1) -> Acyl carrier protein + Tetradecanoyl-phosphate (n-C14:1)  (cytosol)
   Genes: WP_038049132.1

14. Acyl-phosphate:glycerol-3-phosphate acyltransferase (C14:1) (APG3PAT141)
   Glycerol 3-phosphate + Tetradecanoyl-phosphate (n-C14:1) -> 1-tetradec-7-enoyl-sn-glycerol 3-phosphate + H+ + Phosphate  (cytosol)
   Genes: WP_038047044.1 or WP_051913566.1

15. 1-tetradec-7-enoyl-sn-glycerol 3-phosphate O-acyltransferase (n-C14:1) (AGPAT141), EC 2.3.1.51
   1-tetradec-7-enoyl-sn-glycerol 3-phosphate + Cis-tetradec-7-enoyl-[acyl-carrier protein] (n-C14:1) -> Acyl carrier protein + 1,2-ditetradec-7-enoyl-sn-glycerol 3-phosphate  (cytosol)

16. CDP-diacylglycerol synthetase (n-C14:1) (DASYN141), EC 2.7.7.41
   CTP + H+ + 1,2-ditetradec-7-enoyl-sn-glycerol 3-phosphate -> CDP-1,2-ditetradec-7-enoylglycerol + Diphosphate  (cytosol)

17. Phosphatidylglycerol synthase (n-C14:1) (PGSA141)
   CDP-1,2-ditetradec-7-enoylglycerol + Glycerol 3-phosphate -> CMP + H+ + Phosphatidylglycerophosphate (ditetradec-7-enoyl, n-C14:1)  (cytosol)

18. Phosphatidylglycerol phosphate phosphatase (n-C14:1) (PGPP141)
   H2O + Phosphatidylglycerophosphate (ditetradec-7-enoyl, n-C14:1) -> Phosphatidylglycerol (ditetradec-7-enoyl, n-C14:1) + Phosphate  (cytosol)

19. Acyl-(acyl carrier protein):phosphate acyltransferase (C16:0) (ACPPAT160)
   H+ + Palmitoyl-ACP (n-C16:0ACP) + Phosphate -> Acyl carrier protein + Hexadecanoyl-phosphate (n-C16:0)  (cytosol)
   Genes: WP_038049132.1

20. Acyl-phosphate:glycerol-3-phosphate acyltransferase (C16:0) (APG3PAT160)
   Glycerol 3-phosphate + Hexadecanoyl-phosphate (n-C16:0) -> 1-hexadecanoyl-sn-glycerol 3-phosphate + H+ + Phosphate  (cytosol)
   Genes: WP_038047044.1 or WP_051913566.1

21. 1-hexadecanoyl-sn-glycerol 3-phosphate O-acyltransferase (n-C16:0) (AGPAT160), EC 2.3.1.51
   1-hexadecanoyl-sn-glycerol 3-phosphate + Palmitoyl-ACP (n-C16:0ACP) -> Acyl carrier protein + 1,2-dihexadecanoyl-sn-glycerol 3-phosphate  (cytosol)
   Genes: WP_038045461.1

22. CDP-diacylglycerol synthetase (n-C16:0) (DASYN160), EC 2.7.7.41
   CTP + H+ + 1,2-dihexadecanoyl-sn-glycerol 3-phosphate -> CDP-1,2-dihexadecanoylglycerol + Diphosphate  (cytosol)
   Genes: WP_038045477.1

23. Phosphatidylglycerol synthase (n-C16:0) (PGSA160), EC 2.7.8.5
   CDP-1,2-dihexadecanoylglycerol + Glycerol 3-phosphate -> CMP + H+ + Phosphatidylglycerophosphate (dihexadecanoyl, n-C16:0)  (cytosol)

24. Phosphatidylglycerol phosphate phosphatase (n-C16:0) (PGPP160), EC 3.1.3.27
   H2O + Phosphatidylglycerophosphate (dihexadecanoyl, n-C16:0) -> Phosphatidylglycerol (dihexadecanoyl, n-C16:0) + Phosphate  (cytosol)

25. Acylphosphatase (C16:0) (APH160)
   H2O + Hexadecanoyl-phosphate (n-C16:0) -> 2 H+ + Hexadecanoate (n-C16:0) + Phosphate  (cytosol)
   Genes: WP_038047178.1

26. 2-acyl-glycerophospho-ethanolamine acyltransferase (n-C16:0) (2AGPEAT160), EC 2.3.1.40
   2-Acyl-sn-glycero-3-phosphoethanolamine (n-C16:0) + ATP + Hexadecanoate (n-C16:0) -> AMP + Phosphatidylethanolamine (dihexadecanoyl, n-C16:0) + Diphosphate  (cytosol)

27. Acyl-(acyl carrier protein):phosphate acyltransferase (C16:1) (ACPPAT161)
   H+ + Cis-hexadec-9-enoyl-[acyl-carrier protein] (n-C16:1) + Phosphate -> Acyl carrier protein + Hexadecanoyl-phosphate (n-C16:1)  (cytosol)
   Genes: WP_038049132.1

28. Acyl-phosphate:glycerol-3-phosphate acyltransferase (C16:1) (APG3PAT161)
   Glycerol 3-phosphate + Hexadecanoyl-phosphate (n-C16:1) -> 1-hexadec-9-enoyl-sn-glycerol 3-phosphate + H+ + Phosphate  (cytosol)
   Genes: WP_038047044.1 or WP_051913566.1

29. 1-hexadec-7-enoyl-sn-glycerol 3-phosphate O-acyltransferase (n-C16:1) (AGPAT161), EC 2.3.1.51
   1-hexadec-9-enoyl-sn-glycerol 3-phosphate + Cis-hexadec-9-enoyl-[acyl-carrier protein] (n-C16:1) -> Acyl carrier protein + 1,2-dihexadec-9-enoyl-sn-glycerol 3-phosphate  (cytosol)
   Genes: WP_038045461.1

30. CDP-diacylglycerol synthetase (n-C16:1) (DASYN161), EC 2.7.7.41
   CTP + H+ + 1,2-dihexadec-9-enoyl-sn-glycerol 3-phosphate -> CDP-1,2-dihexadec-9-enoylglycerol + Diphosphate  (cytosol)
   Genes: WP_038045477.1

31. Phosphatidylglycerol synthase (n-C16:1) (PGSA161), EC 2.7.8.5
   CDP-1,2-dihexadec-9-enoylglycerol + Glycerol 3-phosphate -> CMP + H+ + Phosphatidylglycerophosphate (dihexadec-9-enoyl, n-C16:1)  (cytosol)

32. Phosphatidylglycerol phosphate phosphatase (n-C16:1) (PGPP161), EC 3.1.3.27
   H2O + Phosphatidylglycerophosphate (dihexadec-9-enoyl, n-C16:1) -> Phosphatidylglycerol (dihexadec-9-enoyl, n-C16:1) + Phosphate  (cytosol)

33. Phosphatidate phosphatase (n-C16:1) (PAPA161)
   H2O + 1,2-dihexadec-9-enoyl-sn-glycerol 3-phosphate -> 1,2-Diacyl-sn-glycerol (dihexadec-9-enoyl, n-C16:1) + Phosphate  (cytosol)

34. Diacylglycerol kinase (n-C16:1) (DAGK161)
   1,2-Diacyl-sn-glycerol (dihexadec-9-enoyl, n-C16:1) + ATP -> ADP + H+ + 1,2-dihexadec-9-enoyl-sn-glycerol 3-phosphate  (cytosol)
   Genes: WP_051913547.1

35. Acylphosphatase (C16:1) (APH161)
   H2O + Hexadecanoyl-phosphate (n-C16:1) -> 2 H+ + Hexadecenoate (n-C16:1) + Phosphate  (cytosol)
   Genes: WP_038047178.1

36. Acyl-(acyl carrier protein):phosphate acyltransferase (C18:0) (ACPPAT180)
   H+ + Octadecanoyl-ACP (n-C18:0ACP) + Phosphate -> Acyl carrier protein + Octadecanoyl-phosphate (n-C18:0)  (cytosol)
   Genes: WP_038049132.1

37. Acyl-phosphate:glycerol-3-phosphate acyltransferase (C18:0) (APG3PAT180)
   Glycerol 3-phosphate + Octadecanoyl-phosphate (n-C18:0) -> 1-octadecanoyl-sn-glycerol 3-phosphate + H+ + Phosphate  (cytosol)
   Genes: WP_038047044.1 or WP_051913566.1

38. 1-octadecanoyl-sn-glycerol 3-phosphate O-acyltransferase (n-C18:0) (AGPAT180), EC 2.3.1.51
   1-octadecanoyl-sn-glycerol 3-phosphate + Octadecanoyl-ACP (n-C18:0ACP) -> Acyl carrier protein + 1,2-dioctadecanoyl-sn-glycerol 3-phosphate  (cytosol)
   Genes: WP_038045461.1

39. CDP-diacylglycerol synthetase (n-C18:0) (DASYN180), EC 2.7.7.41
   CTP + H+ + 1,2-dioctadecanoyl-sn-glycerol 3-phosphate -> CDP-1,2-dioctadecanoylglycerol + Diphosphate  (cytosol)
   Genes: WP_038045477.1

40. Phosphatidylglycerol synthase (n-C18:0) (PGSA180), EC 2.7.8.5
   CDP-1,2-dioctadecanoylglycerol + Glycerol 3-phosphate -> CMP + H+ + Phosphatidylglycerophosphate (dioctadecanoyl, n-C18:0)  (cytosol)

41. Phosphatidylglycerol phosphate phosphatase (n-C18:0) (PGPP180), EC 3.1.3.27
   H2O + Phosphatidylglycerophosphate (dioctadecanoyl, n-C18:0) -> Phosphatidylglycerol (dioctadecanoyl, n-C18:0) + Phosphate  (cytosol)

42. Acylphosphatase (C18:0) (APH180)
   H2O + Octadecanoyl-phosphate (n-C18:0) -> 2 H+ + Octadecanoate (n-C18:0) + Phosphate  (cytosol)
   Genes: WP_038047178.1

43. 2-acyl-glycerophospho-ethanolamine acyltransferase (n-C18:0) (2AGPEAT180), EC 2.3.1.40
   2-Acyl-sn-glycero-3-phosphoethanolamine (n-C18:0) + ATP + Octadecanoate (n-C18:0) -> AMP + Phosphatidylethanolamine (dioctadecanoyl, n-C18:0) + Diphosphate  (cytosol)

44. Acyl-(acyl carrier protein):phosphate acyltransferase (C18:1) (ACPPAT181)
   H+ + Cis-octadec-11-enoyl-[acyl-carrier protein] (n-C18:1) + Phosphate -> Acyl carrier protein + Octadecanoyl-phosphate (n-C18:1)  (cytosol)
   Genes: WP_038049132.1

45. Acyl-phosphate:glycerol-3-phosphate acyltransferase (C18:1) (APG3PAT181)
   Glycerol 3-phosphate + Octadecanoyl-phosphate (n-C18:1) -> 1-octadec-11-enoyl-sn-glycerol 3-phosphate + H+ + Phosphate  (cytosol)
   Genes: WP_038047044.1 or WP_051913566.1

46. 1-octadec-7-enoyl-sn-glycerol 3-phosphate O-acyltransferase (n-C18:1) (AGPAT181), EC 2.3.1.51
   1-octadec-11-enoyl-sn-glycerol 3-phosphate + Cis-octadec-11-enoyl-[acyl-carrier protein] (n-C18:1) -> Acyl carrier protein + 1,2-dioctadec-11-enoyl-sn-glycerol 3-phosphate  (cytosol)
   Genes: WP_038045461.1

47. CDP-diacylglycerol synthetase (n-C18:1) (DASYN181), EC 2.7.7.41
   CTP + H+ + 1,2-dioctadec-11-enoyl-sn-glycerol 3-phosphate -> CDP-1,2-dioctadec-11-enoylglycerol + Diphosphate  (cytosol)
   Genes: WP_038045477.1

48. Phosphatidylglycerol synthase (n-C18:1) (PGSA181), EC 2.7.8.5
   CDP-1,2-dioctadec-11-enoylglycerol + Glycerol 3-phosphate -> CMP + H+ + Phosphatidylglycerophosphate (dioctadec-11-enoyl, n-C18:1)  (cytosol)

49. Phosphatidylglycerol phosphate phosphatase (n-C18:1) (PGPP181), EC 3.1.3.27
   H2O + Phosphatidylglycerophosphate (dioctadec-11-enoyl, n-C18:1) -> Phosphatidylglycerol (dioctadec-11-enoyl, n-C18:1) + Phosphate  (cytosol)

50. Acylphosphatase (C18:1) (APH181)
   H2O + Octadecanoyl-phosphate (n-C18:1) -> 2 H+ + Octadecenoate (n-C18:1) + Phosphate  (cytosol)
   Genes: WP_038047178.1

51. 2-acyl-glycerophospho-glycerol acyltransferase (n-C18:1) (2AGPGAT181)
   2-Acyl-sn-glycero-3-phosphoglycerol (n-C18:1) + ATP + Octadecenoate (n-C18:1) -> AMP + Phosphatidylglycerol (dioctadec-11-enoyl, n-C18:1) + Diphosphate  (cytosol)

52. Diacylglycerol kinase (n-C12:0) (DAGK120)
   1,2-Diacyl-sn-glycerol (didodecanoyl, n-C12:0) + ATP -> ADP + H+ + 1,2-didodecanoyl-sn-glycerol 3-phosphate  (cytosol)
   Genes: WP_051913547.1

53. Diacylglycerol kinase (n-C14:0) (DAGK140)
   1,2-Diacyl-sn-glycerol (ditetradecanoyl, n-C14:0) + ATP -> ADP + H+ + 1,2-ditetradecanoyl-sn-glycerol 3-phosphate  (cytosol)
   Genes: WP_051913547.1

54. CDP-diacylglycerol synthetase (n-C14:0) (DASYN140), EC 2.7.7.41
   CTP + H+ + 1,2-ditetradecanoyl-sn-glycerol 3-phosphate -> CDP-1,2-ditetradecanoylglycerol + Diphosphate  (cytosol)
   Genes: WP_038045477.1

55. CDP-Diacylglycerol pyrophostatase (n-C14:0) (CDAPPA140), EC 3.6.1.26
   CDP-1,2-ditetradecanoylglycerol + H2O -> CMP + 2 H+ + 1,2-ditetradecanoyl-sn-glycerol 3-phosphate  (cytosol)

56. Diacylglycerol kinase (n-C16:0) (DAGK160), EC 2.7.1.107
   1,2-Diacyl-sn-glycerol (dihexadecanoyl, n-C16:0) + ATP -> ADP + H+ + 1,2-dihexadecanoyl-sn-glycerol 3-phosphate  (cytosol)
   Genes: WP_051913547.1

57. Diacylglycerol kinase (n-C18:0) (DAGK180)
   1,2-Diacyl-sn-glycerol (dioctadecanoyl, n-C18:0) + ATP -> ADP + H+ + 1,2-dioctadecanoyl-sn-glycerol 3-phosphate  (cytosol)
   Genes: WP_051913547.1

58. Diacylglycerol kinase (n-C18:1) (DAGK181)
   1,2-Diacyl-sn-glycerol (dioctadec-11-enoyl, n-C18:1) + ATP -> ADP + H+ + 1,2-dioctadec-11-enoyl-sn-glycerol 3-phosphate  (cytosol)
   Genes: WP_051913547.1

59. Glycerophosphodiester phosphodiesterase (Glycerophosphoethanolamine) (GPDDA2), EC 3.1.4.46
   Sn-Glycero-3-phosphoethanolamine + H2O -> Ethanolamine + Glycerol 3-phosphate + H+  (cytosol)
   Genes: WP_038048531.1

60. Glycerol-3-phosphate acyltransferase (C16:0) (G3PAT160), EC 2.3.1.15
   Glycerol 3-phosphate + Palmitoyl-ACP (n-C16:0ACP) -> 1-hexadecanoyl-sn-glycerol 3-phosphate + Acyl carrier protein  (cytosol)
   Genes: WP_038046183.1

61. Glycerol-3-phosphate acyltransferase (C16:1) (G3PAT161), EC 2.3.1.15
   Glycerol 3-phosphate + Cis-hexadec-9-enoyl-[acyl-carrier protein] (n-C16:1) -> 1-hexadec-9-enoyl-sn-glycerol 3-phosphate + Acyl carrier protein  (cytosol)
   Genes: WP_038046183.1

62. Glycerol-3-phosphate acyltransferase (C18:0) (G3PAT180), EC 2.3.1.15
   Glycerol 3-phosphate + Octadecanoyl-ACP (n-C18:0ACP) -> 1-octadecanoyl-sn-glycerol 3-phosphate + Acyl carrier protein  (cytosol)
   Genes: WP_038046183.1

63. Glycerol-3-phosphate acyltransferase (C18:1) (G3PAT181), EC 2.3.1.15
   Glycerol 3-phosphate + Cis-octadec-11-enoyl-[acyl-carrier protein] (n-C18:1) -> 1-octadec-11-enoyl-sn-glycerol 3-phosphate + Acyl carrier protein  (cytosol)
   Genes: WP_038046183.1

64. Glycerol-3-phosphate dehydrogenase (NAD) (G3PD1), EC 1.1.1.94
   Glycerol 3-phosphate + Nicotinamide adenine dinucleotide <-> Dihydroxyacetone phosphate + H+ + Nicotinamide adenine dinucleotide - reduced  (cytosol)
   Genes: WP_038049153.1

65. Lysophospholipase L2 (2-acylglycerophosphotidate, n-C14:1) (LPLIPAL2A141), EC 3.1.1.5
   2-tetradec-7-enoyl-sn-glycerol 3-phosphate + H2O -> Glycerol 3-phosphate + 2 H+ + Tetradecenoate (n-C14:1)  (cytosol)

66. 2-acyl-glycerophospho-ethanolamine acyltransferase (n-C14:1) (2AGPEAT141)
   2-Acyl-sn-glycero-3-phosphoethanolamine (n-C14:1) + ATP + Tetradecenoate (n-C14:1) -> AMP + Phosphatidylethanolamine (ditetradec-7-enoyl, n-C14:1) + Diphosphate  (cytosol)

67. Lysophospholipase L2 (2-acylglycerophosphoglycerol, n-C16:1) (LPLIPAL2G161)
   2-Acyl-sn-glycero-3-phosphoglycerol (n-C16:1) + H2O -> Glycerophosphoglycerol + H+ + Hexadecenoate (n-C16:1)  (cytosol)

68. Glycerophosphodiester phosphodiesterase (Glycerophosphoglycerol) (GPDDA4), EC 3.1.4.46
   Glycerophosphoglycerol + H2O -> Glycerol + Glycerol 3-phosphate + H+  (cytosol)
   Genes: WP_038048531.1

69. Lysophospholipase L2 (2-acylglycerophosphoglycerol, n-C18:1) (LPLIPAL2G181)
   2-Acyl-sn-glycero-3-phosphoglycerol (n-C18:1) + H2O -> Glycerophosphoglycerol + H+ + Octadecenoate (n-C18:1)  (cytosol)

70. Phosphatidate phosphatase (periplasmic, n-C14:0) (PAPA140pp)
   H2O + 1,2-ditetradecanoyl-sn-glycerol 3-phosphate -> 1,2-Diacyl-sn-glycerol (ditetradecanoyl, n-C14:0) + Phosphate  (periplasm)

71. Phosphatidylglycerol phosphate phosphatase (periplasm, n-C14:0) (PGPP120pp), EC 3.1.3.27
   H2O + Phosphatidylglycerophosphate (didodecanoyl, n-C12:0) -> Phosphatidylglycerol (didodecanoyl, n-C12:0) + Phosphate  (periplasm)

72. Cardiolipin synthase (periplasmic, n-C12:0) (CLPNS120pp)
   2 Phosphatidylglycerol (didodecanoyl, n-C12:0) <-> Cardiolipin (tetradodecanoyl, n-C12:0) + Glycerol  (periplasm)
   Genes: WP_038045794.1

73. Cardiolipin hydrolase (periplasm, n-C12:0) (CLPNH120pp)
   Cardiolipin (tetradodecanoyl, n-C12:0) + H2O -> H+ + 1,2-didodecanoyl-sn-glycerol 3-phosphate + Phosphatidylglycerol (didodecanoyl, n-C12:0)  (periplasm)

74. Phosphatidate phosphatase (periplasmic, n-C12:0) (PAPA120pp)
   H2O + 1,2-didodecanoyl-sn-glycerol 3-phosphate -> 1,2-Diacyl-sn-glycerol (didodecanoyl, n-C12:0) + Phosphate  (periplasm)

75. Phospholipase A2 (phosphatidate, n-C12:0) (periplasm) (PLIPA2A120pp), EC 3.1.1.4
   H2O + 1,2-didodecanoyl-sn-glycerol 3-phosphate -> 1-dodecanoyl-sn-glycerol 3-phosphate + Dodecanoate (n-C12:0) + H+  (periplasm)

76. Lysophospholipase L1 (2-acylglycerophosphotidate, n-C12:0) (periplasm) (LPLIPAL1A120pp), EC 3.1.1.5
   1-dodecanoyl-sn-glycerol 3-phosphate + H2O -> Dodecanoate (n-C12:0) + Glycerol 3-phosphate + H+  (periplasm)

77. Cardiolipin synthase (periplasmic, n-C14:1) (CLPNS141pp)
   2 Phosphatidylglycerol (ditetradec-7-enoyl, n-C14:1) <-> Cardiolipin (tetratetradec-7-enoyl, n-C14:1) + Glycerol  (periplasm)
   Genes: WP_038045794.1

78. Cardiolipin hydrolase (periplasm, n-C14:1) (CLPNH141pp)
   Cardiolipin (tetratetradec-7-enoyl, n-C14:1) + H2O -> H+ + 1,2-ditetradec-7-enoyl-sn-glycerol 3-phosphate + Phosphatidylglycerol (ditetradec-7-enoyl, n-C14:1)  (periplasm)

79. Phospholipase A1 (phosphatidate, n-C14:1) (periplasm) (PLIPA1A141pp), EC 3.1.1.32
   H2O + 1,2-ditetradec-7-enoyl-sn-glycerol 3-phosphate -> 2-tetradec-7-enoyl-sn-glycerol 3-phosphate + Tetradecenoate (n-C14:1)  (periplasm)

80. Phospholipase A2 (phosphatidate, n-C14:1) (periplasm) (PLIPA2A141pp), EC 3.1.1.4
   H2O + 1,2-ditetradec-7-enoyl-sn-glycerol 3-phosphate -> 1-tetradec-7-enoyl-sn-glycerol 3-phosphate + H+ + Tetradecenoate (n-C14:1)  (periplasm)

81. Lysophospholipase L1 (2-acylglycerophosphotidate, n-C14:1) (periplasm) (LPLIPAL1A141pp), EC 3.1.1.5
   1-tetradec-7-enoyl-sn-glycerol 3-phosphate + H2O -> Glycerol 3-phosphate + H+ + Tetradecenoate (n-C14:1)  (periplasm)

82. Cardiolipin synthase (periplasmic, n-C16:0) (CLPNS160pp)
   2 Phosphatidylglycerol (dihexadecanoyl, n-C16:0) <-> Cardiolipin (tetrahexadecanoyl, n-C16:0) + Glycerol  (periplasm)
   Genes: WP_038045794.1

83. Cardiolipin hydrolase (periplasm, n-C16:0) (CLPNH160pp)
   Cardiolipin (tetrahexadecanoyl, n-C16:0) + H2O -> H+ + 1,2-dihexadecanoyl-sn-glycerol 3-phosphate + Phosphatidylglycerol (dihexadecanoyl, n-C16:0)  (periplasm)

84. Phosphatidate phosphatase (periplasmic, n-C16:0) (PAPA160pp), EC 3.1.3.4
   H2O + 1,2-dihexadecanoyl-sn-glycerol 3-phosphate -> 1,2-Diacyl-sn-glycerol (dihexadecanoyl, n-C16:0) + Phosphate  (periplasm)

85. Phospholipase A2 (phosphatidate, n-C16:0) (periplasm) (PLIPA2A160pp), EC 3.1.1.4
   H2O + 1,2-dihexadecanoyl-sn-glycerol 3-phosphate -> 1-hexadecanoyl-sn-glycerol 3-phosphate + H+ + Hexadecanoate (n-C16:0)  (periplasm)

86. Lysophospholipase L1 (2-acylglycerophosphotidate, n-C16:0) (periplasm) (LPLIPAL1A160pp), EC 3.1.1.5
   1-hexadecanoyl-sn-glycerol 3-phosphate + H2O -> Glycerol 3-phosphate + H+ + Hexadecanoate (n-C16:0)  (periplasm)

87. Cardiolipin synthase (periplasmic, n-C18:0) (CLPNS180pp)
   2 Phosphatidylglycerol (dioctadecanoyl, n-C18:0) <-> Cardiolipin (tetraoctadecanoyl, n-C18:0) + Glycerol  (periplasm)
   Genes: WP_038045794.1

88. Cardiolipin hydrolase (periplasm, n-C18:0) (CLPNH180pp)
   Cardiolipin (tetraoctadecanoyl, n-C18:0) + H2O -> H+ + 1,2-dioctadecanoyl-sn-glycerol 3-phosphate + Phosphatidylglycerol (dioctadecanoyl, n-C18:0)  (periplasm)

89. Phosphatidate phosphatase (periplasmic, n-C18:0) (PAPA180pp)
   H2O + 1,2-dioctadecanoyl-sn-glycerol 3-phosphate -> 1,2-Diacyl-sn-glycerol (dioctadecanoyl, n-C18:0) + Phosphate  (periplasm)

90. Phospholipase A2 (phosphatidate, n-C18:0) (periplasm) (PLIPA2A180pp), EC 3.1.1.4
   H2O + 1,2-dioctadecanoyl-sn-glycerol 3-phosphate -> 1-octadecanoyl-sn-glycerol 3-phosphate + H+ + Octadecanoate (n-C18:0)  (periplasm)

91. Lysophospholipase L1 (2-acylglycerophosphotidate, n-C18:0) (periplasm) (LPLIPAL1A180pp), EC 3.1.1.5
   1-octadecanoyl-sn-glycerol 3-phosphate + H2O -> Glycerol 3-phosphate + H+ + Octadecanoate (n-C18:0)  (periplasm)

92. Cardiolipin synthase (periplasmic, n-C18:1) (CLPNS181pp)
   2 Phosphatidylglycerol (dioctadec-11-enoyl, n-C18:1) <-> Cardiolipin (tetraoctadec-11-enoyl, n-C18:1) + Glycerol  (periplasm)
   Genes: WP_038045794.1

93. Cardiolipin hydrolase (periplasm, n-C18:1) (CLPNH181pp)
   Cardiolipin (tetraoctadec-11-enoyl, n-C18:1) + H2O -> H+ + 1,2-dioctadec-11-enoyl-sn-glycerol 3-phosphate + Phosphatidylglycerol (dioctadec-11-enoyl, n-C18:1)  (periplasm)

94. Phosphatidate phosphatase (periplasmic, n-C18:1) (PAPA181pp)
   H2O + 1,2-dioctadec-11-enoyl-sn-glycerol 3-phosphate -> 1,2-Diacyl-sn-glycerol (dioctadec-11-enoyl, n-C18:1) + Phosphate  (periplasm)

95. Phospholipase A2 (phosphatidate, n-C18:1) (periplasm) (PLIPA2A181pp)
   H2O + 1,2-dioctadec-11-enoyl-sn-glycerol 3-phosphate -> 1-octadec-11-enoyl-sn-glycerol 3-phosphate + H+ + Octadecenoate (n-C18:1)  (periplasm)

96. Lysophospholipase L1 (2-acylglycerophosphotidate, n-C18:1) (periplasm) (LPLIPAL1A181pp)
   1-octadec-11-enoyl-sn-glycerol 3-phosphate + H2O -> Glycerol 3-phosphate + H+ + Octadecenoate (n-C18:1)  (periplasm)

97. Phospholipase A1 (phosphatidylglycerol, n-C18:1) (periplasm) (PLIPA1G181pp)
   H2O + Phosphatidylglycerol (dioctadec-11-enoyl, n-C18:1) -> 2-Acyl-sn-glycero-3-phosphoglycerol (n-C18:1) + H+ + Octadecenoate (n-C18:1)  (periplasm)

98. Phosphatidylglycerol phosphate phosphatase (periplasm, n-C16:0) (PGPP160pp), EC 3.1.3.27
   H2O + Phosphatidylglycerophosphate (dihexadecanoyl, n-C16:0) -> Phosphatidylglycerol (dihexadecanoyl, n-C16:0) + Phosphate  (periplasm)

99. Phosphatidylglycerol phosphate phosphatase (periplasm, n-C18:0) (PGPP180pp), EC 3.1.3.27
   H2O + Phosphatidylglycerophosphate (dioctadecanoyl, n-C18:0) -> Phosphatidylglycerol (dioctadecanoyl, n-C18:0) + Phosphate  (periplasm)

100. Phosphatidylglycerol phosphate phosphatase (periplasm, n-C18:1) (PGPP181pp), EC 3.1.3.27
   H2O + Phosphatidylglycerophosphate (dioctadec-11-enoyl, n-C18:1) -> Phosphatidylglycerol (dioctadec-11-enoyl, n-C18:1) + Phosphate  (periplasm)

101. Phospholipase A1 (phosphatidylethanolamine, n-C12:0) (periplasm) (PLIPA1E120pp)
   H2O + Phosphatidylethanolamine (didodecanoyl, n-C12:0) -> 2-Acyl-sn-glycero-3-phosphoethanolamine (n-C12:0) + Dodecanoate (n-C12:0) + H+  (periplasm)

102. Phospholipase A1 (phosphatidylethanolamine, n-C14:0) (periplasm) (PLIPA1E140pp)
   H2O + Phosphatidylethanolamine (ditetradecanoyl, n-C14:0) -> 2-Acyl-sn-glycero-3-phosphoethanolamine (n-C14:0) + H+ + Tetradecanoate (n-C14:0)  (periplasm)

103. Phospholipase A1 (phosphatidylethanolamine, n-C14:1) (periplasm) (PLIPA1E141pp)
   H2O + Phosphatidylethanolamine (ditetradec-7-enoyl, n-C14:1) -> 2-Acyl-sn-glycero-3-phosphoethanolamine (n-C14:1) + H+ + Tetradecenoate (n-C14:1)  (periplasm)

104. Phospholipase A1 (phosphatidylethanolamine, n-C16:0) (periplasm) (PLIPA1E160pp), EC 3.1.1.32
   H2O + Phosphatidylethanolamine (dihexadecanoyl, n-C16:0) -> 2-Acyl-sn-glycero-3-phosphoethanolamine (n-C16:0) + H+ + Hexadecanoate (n-C16:0)  (periplasm)

105. Phospholipase A1 (phosphatidylethanolamine, n-C18:0) (periplasm) (PLIPA1E180pp), EC 3.1.1.32
   H2O + Phosphatidylethanolamine (dioctadecanoyl, n-C18:0) -> 2-Acyl-sn-glycero-3-phosphoethanolamine (n-C18:0) + H+ + Octadecanoate (n-C18:0)  (periplasm)

106. Phospholipase A1 (phosphatidylglycerol, n-C14:0) (periplasm) (PLIPA1G140pp)
   H2O + Phosphatidylglycerol (ditetradecanoyl, n-C14:0) -> 2-Acyl-sn-glycero-3-phosphoglycerol (n-C14:0) + H+ + Tetradecanoate (n-C14:0)  (periplasm)

107. Phospholipase A1 (phosphatidylglycerol, n-C16:1) (periplasm) (PLIPA1G161pp)
   H2O + Phosphatidylglycerol (dihexadec-9-enoyl, n-C16:1) -> 2-Acyl-sn-glycero-3-phosphoglycerol (n-C16:1) + H+ + Hexadecenoate (n-C16:1)  (periplasm)

108. Phospholipase A2 (phosphatidate, n-C16:1) (periplasm) (PLIPA2A161pp)
   H2O + 1,2-dihexadec-9-enoyl-sn-glycerol 3-phosphate -> 1-hexadec-9-enoyl-sn-glycerol 3-phosphate + H+ + Hexadecenoate (n-C16:1)  (periplasm)

109. Lysophospholipase L1 (2-acylglycerophosphotidate, n-C16:1) (periplasm) (LPLIPAL1A161pp)
   1-hexadec-9-enoyl-sn-glycerol 3-phosphate + H2O -> Glycerol 3-phosphate + H+ + Hexadecenoate (n-C16:1)  (periplasm)

Genes: WP_038049132.1, WP_038045461.1, WP_038047044.1, WP_051913566.1, WP_038047178.1, WP_038045794.1, WP_051913547.1, WP_038045477.1, WP_038046183.1, WP_038049153.1, WP_038048531.1